Protein modification > phosphorylation > protein aspartate phosphatase superfamily > FCP phosphatase families > subcluster E phosphatase
Secale cereale, MapMan bin assignment (PLAZA 5.0)

Identifier: 18.4.26.1.3
Parent bin: Protein modification > phosphorylation > protein aspartate phosphatase superfamily > FCP phosphatase families

Genes assigned to this bin (3):
- GWHGASIY003811
- GWHGASIY016537
- GWHGASIY042294
